Organism: Oryza sativa Kitaake
Source: MapMan bin assignment (PLAZA 5.0)

Genes assigned to this bin (2):
- OsKitaake11g025500
- OsKitaake12g029200

MapMan bin: Photosynthesis > photophosphorylation > cytochrome b6/f complex > assembly > CCS cytochrome f/c6 maturation system (system II) > assembly factor (Ccs5/CcdA)
Identifier: 1.1.2.9.2.3
Parent bin: Photosynthesis > photophosphorylation > cytochrome b6/f complex > assembly > CCS cytochrome f/c6 maturation system (system II)
